Organism: Phytopseudomonas argentinensis. Proteins placed by automatic annotation (unreviewed entries).

Sub-pathway: acetyl-CoA from acetate
Step 1 of 2: acetate kinase (EC 2.7.2.1). Genes: ackA (SAMN05216602_0859, A0A1I3HFL4)
  acetate + ATP = acetyl phosphate + ADP [RHEA:11352]
Step 2 of 2: phosphate acetyltransferase (EC 2.3.1.8). Genes: SAMN05216602_0860 (A0A1I3HFH6)
  acetyl-CoA + phosphate = acetyl phosphate + CoA [RHEA:19521]

Pathway: acetyl-CoA biosynthesis (metabolic intermediate biosynthesis) in Phytopseudomonas argentinensis.
